Menaquinone biosynthesis in Saitoella complicata NRRL Y-17804

Class: Quinol/quinone metabolism. Proteins placed by automatic annotation (unreviewed entries).

Other members. Genes: G7K_3774-t1 (A0A0E9NJP2)
